Organism: Brassica oleracea
Source: MapMan bin assignment (PLAZA 5.0)

Genes assigned to this bin (2):
- BolC5t28793H
- BolC8t52928H

MapMan bin: Protein modification > glycosylation > N-linked glycosylation > dolichol-phosphate-linked oligosaccharide precursor assembly > alpha-1,6 mannosyltransferase (ALG12)
Identifier: 18.1.1.4.6
Parent bin: Protein modification > glycosylation > N-linked glycosylation > dolichol-phosphate-linked oligosaccharide precursor assembly
